A KEGG organism pathway
Organism: Leptospira milleri (Prokaryotes > Bacteria > Spirochaetota > Leptospira)
Genes are placed on KEGG's reference pathway by orthology. The organism may not use every step.
Only part of this genome's gene assignments is listed here.

## Reactions
  L-Tyrosine <=> 3-(4-Hydroxyphenyl)pyruvate. L-Tyrosine + 2-Oxoglutarate <=> 3-(4-Hydroxyphenyl)pyruvate + L-Glutamate (R00734, EC 2.6.1.9). Catalysed by histidinol-phosphate aminotransferase: hisC (AB3N58_08560).

The pathway described above: Novobiocin biosynthesis - Leptospira milleri
KEGG pathway lmil00401
Class: Metabolism > Biosynthesis of other secondary metabolites
